Type VI secretion system in Pseudogulbenkiania NH8B

Genome GCF_000283535.1 (Betaproteobacteria); 14 of 25 orthologous groups present.

- TssA, Type VI secretion system cap component TssA/VasJ/EvfE, contains ImpA_N domain (COG3515): NH8B_RS05490 (WP_014086393.1, 365 aa)
- TssB, Type VI secretion system sheath component TssB/VipA/Hcp2 (COG3516): NH8B_RS05390 (WP_014086374.1, 170 aa)
- TssC, Type VI secretion system sheath component TssC/VipB (COG3517): NH8B_RS05385 (WP_014086373.1, 494 aa)
- TssD, Type VI secretion system tube protein TssD/Hcp (COG3157): NH8B_RS05380 (WP_008955330.1, 165 aa)
- TssE, Type VI secretion system baseplate component TssE (COG3518): NH8B_RS05425 (WP_008955321.1, 161 aa)
- TssF, Type VI secretion system baseplate component TssF/VasA (COG3519): NH8B_RS05465 (WP_014086388.1, 618 aa)
- TssG, Type VI secretion system baseplate component TssG (COG3520): NH8B_RS05470 (WP_014086389.1, 338 aa)
- TssI, Type VI secretion system spike component VgrG/TssI (COG3501): NH8B_RS05370 (WP_014086372.1, 1041 aa), NH8B_RS05430 (WP_014086381.1, 900 aa), NH8B_RS06755 (WP_014086606.1, 989 aa), NH8B_RS08645 (WP_008953983.1, 170 aa)
- TssJ, Type VI secretion system outer membrane lipoprotein TssJ/VasD/EvfM/SciN (COG3521): NH8B_RS05410 (WP_014086378.1, 178 aa)
- TssK, Type VI secretion system baseplate component TssK/ImpJ/VasE (COG3522): NH8B_RS05415 (WP_014086379.1, 448 aa)
- TssL, Type VI secretion system membrane component TssL/VasF/DotU (COG3455): NH8B_RS05420 (WP_014086380.1, 234 aa)
- TssM, Type VI secretion system membrane component TssM/ImcF/VasK (COG3523): NH8B_RS05400 (WP_014086376.1, 1319 aa)
- PAAR, Type VI secretion system tip component, contains N-terminal Pro-Ala-Ala-Arg (PAAR) domain (COG4104): NH8B_RS05485 (WP_014086392.1, 87 aa)
- TagF, Type VI secretion system regulator TagF/ImpM/SciT (COG3913): NH8B_RS05395 (WP_014086375.1, 339 aa)
Not found in this genome: TssN (COG6047), TssO (COG6048), Fha1 (COG3456), TagJ (COG4455), TagO (COG6040), Tai4 (COG6045), Tsi6 (COG6042), Tsi6 (COG6043), TsiV (COG6046), Tae4 (COG6044), VasL (COG6041)
